L-threonine biosynthesis in Chryseobacterium phosphatilyticum

Class: Amino-acid biosynthesis. Proteins placed by automatic annotation (unreviewed entries).

Sub-pathway: L-threonine from L-aspartate
Step 1 of 5: aspartate kinase (EC 2.7.2.4). Genes: C1631_011545 (A0A316X9V5)
  L-aspartate + ATP = 4-phospho-L-aspartate + ADP [RHEA:23776]
Step 1 of 5: aspartate kinase (EC 2.7.2.4); homoserine dehydrogenase (EC 1.1.1.3). Genes: C1631_009175 (A0A316X8I3)
  L-aspartate + ATP = 4-phospho-L-aspartate + ADP [RHEA:23776]
  L-homoserine + NAD(+) = L-aspartate 4-semialdehyde + NADH + H(+) [RHEA:15757]
  L-homoserine + NADP(+) = L-aspartate 4-semialdehyde + NADPH + H(+) [RHEA:15761]
Step 2 of 5: aspartate-semialdehyde dehydrogenase (EC 1.2.1.11). Genes: asd (C1631_016930, A0A316X7P9)
  L-aspartate 4-semialdehyde + phosphate + NADP(+) = 4-phospho-L-aspartate + NADPH + H(+) [RHEA:24284]
Step 3 of 5: homoserine dehydrogenase (EC 1.1.1.3). Genes: C1631_015775 (A0A316X3L2)
  L-homoserine + NAD(+) = L-aspartate 4-semialdehyde + NADH + H(+) [RHEA:15757]
  L-homoserine + NADP(+) = L-aspartate 4-semialdehyde + NADPH + H(+) [RHEA:15761]
Step 4 of 5: homoserine kinase (EC 2.7.1.39). Genes: thrB (C1631_009170, A0A316XH71)
  L-homoserine + ATP = O-phospho-L-homoserine + ADP + H(+) [RHEA:13985]
